Formaldehyde assimilation via RuMP pathway in Exiguobacterium artemiae 255-15

Class: One-carbon metabolism. Proteins placed by automatic annotation (unreviewed entries).

Sub-pathway: D-fructose 6-phosphate from D-ribulose 5-phosphate and formaldehyde
Step 1 of 2: 3-hexulose-6-phosphate synthase (EC 4.1.2.43). Genes: Exig_2372 (B1YL20)
  D-ribulose 5-phosphate + formaldehyde = D-arabino-hex-3-ulose 6-phosphate [RHEA:25201]
